Organism: Trichoderma longibrachiatum ATCC 18648. Proteins placed by automatic annotation (unreviewed entries).

Sub-pathway: L-cysteine from L-homocysteine and L-serine
Step 1 of 2: cystathionine beta-synthase (EC 4.2.1.22). Genes: M440DRAFT_1422694 (A0A2T4C1X0)
  L-homocysteine + L-serine = L,L-cystathionine + H2O [RHEA:10112]

Pathway: L-cysteine biosynthesis (amino-acid biosynthesis) in Trichoderma longibrachiatum ATCC 18648.
